Glutamate metabolism in Lysinibacillus odysseyi 34hs 1 NBRC 100172
Subsystem of EMBL GEMs Lysinibacillus odysseyi 34hs 1 NBRC 100172, a genome-scale metabolic model of Lysinibacillus odysseyi 34hs 1 NBRC 100172. It holds 5 reactions and 7 genes.
The model file names no subsystems; reactions are grouped by the subsystem or pathway that their identifiers have in BiGG, VMH, KEGG or MetaCyc, so a group may be only a fragment of its pathway.

1. Glutamine synthetase, EC 6.3.1.2
   ATP + L-Glutamate + Ammonium -> ADP + L-Glutamine + H+ + Phosphate  (cytosol)
   Genes: WP_036154171.1 or WP_036154301.1

2. Glutaminase, EC 6.3.5.5
   L-Glutamine + H2O -> L-Glutamate + Ammonium  (cytosol)
   Genes: WP_036158629.1

3. Glutamate dehydrogenase  NAD, EC 1.4.1.4
   L-Glutamate + H2O + NAD+ -> 2-Oxoglutarate + H+ + NADH + Ammonium  (cytosol)
   Genes: WP_036156858.1

4. Glutamate dehydrogenase (NADP), EC 1.4.1.4
   L-Glutamate + H2O + NADP+ <-> 2-Oxoglutarate + H+ + NADPH + Ammonium  (cytosol)
   Genes: WP_036158444.1

5. Glutamate synthase (NADPH), EC 1.4.1.13
   2-Oxoglutarate + L-Glutamine + H+ + NADPH -> 2 L-Glutamate + NADP+  (cytosol)
   Genes: WP_036156966.1 and WP_036156969.1